Organism: Solanum tuberosum
Source: MapMan bin assignment (Mercator4 v7, UniTato)

Genes assigned to this bin (3):
- Soltu.DM.04G015790
- Soltu.DM.10G027650
- Soltu.DM.04G015800

MapMan bin: Cell division > cell cycle organisation > chromatin condensation > condensin I/II complex > condensin-I-specific components > component *(CAP-D2A)
Identifier: 12.2.2.1.3.1
Parent bin: Cell division > cell cycle organisation > chromatin condensation > condensin I/II complex > condensin-I-specific components
